Glyoxylate cycle in Caballeronia catudaia

Class: Carbohydrate metabolism. Proteins placed by automatic annotation (unreviewed entries).

Sub-pathway: (S)-malate from isocitrate
Step 2 of 2: malate synthase (EC 2.3.3.9). Genes: glcB (AWB75_01020, A0A157ZNK6), AWB75_02705 (A0A158AXC2)
  glyoxylate + acetyl-CoA + H2O = (S)-malate + CoA + H(+) [RHEA:18181]
